AGORA2 Risungbinella massiliensis GD1: Cell wall biosynthesis
Organism: Risungbinella massiliensis GD1
51 reactions and 30 genes.

- N-acetylmuramate 6-phosphate + H2O → N-acetyl-D-glucosamine 6-phosphate(2-) + D-lactate in the cytosol. N-acetylmuramate 6-phosphate hydrolase (EC 4.2.1.126), encoded by VJ09_RS09485.
- N-Acetyl-beta-D-mannosaminyl-1,4-N-acetyl-D- glucosaminyldiphosphoundecaprenol + 45 CDPglycerol ⇌ 45 CMP + 45 H+ + Prenol-45n teichoic acid in the cytosol. CDP-glycerol polyglycerophosphate glycerophosphotransferase, no gene assigned.
- 45 D-alanine + 45 ATP + Prenol-45n teichoic acid → 45 AMP + 45 H2O + 45 Diphosphate + Prenol-45n teichoic acid-alanine substituted in the cytosol. D-alanine-polyphosphoribitol ligase, no gene assigned.
- Peptidoglycan polymer (n-1 subunits) + Prenol-45n teichoic acid-alanine substituted ⇌ glycerol teichoic acid (n=45), linked, D-ala substituted + Undecaprenyl phosphate in the cytosol. Teichoic acid D-alanine substituted export, no gene assigned.
- UDP-N-acetyl-alpha-D-glucosamine(2-) + Undecaprenyl phosphate → UMP + Undecaprenyl diphospho N-acetyl-glucosamine in the cytosol. UDP-N-acetylglucosamine:undecaprenylphosphate N-acetylglucosamine -1-phosphate transferase (EC 2.7.8.33), no gene assigned.
- H2O + 30 UDP-N-acetyl-D-galactosamine(2-) + 30 UDPglucose ⇌ minor teichoic acid (acetylgalactosamine glucose phosphate, n=30) + 30 UDP + 30 UMP in the cytosol. Minor teichoic acid synthesis (n=30), no gene assigned.
- UDP-N-acetylmuramoyl-L-alanyl-gamma-D-glutamyl-L-lysyl-D-alanyl-D-alanine + Undecaprenyl phosphate → Undecaprenyl-diphospho-N-acetylmuramoyl-L-alanyl-gamma-D-glutamyl-L-lysyl-D-alanyl-D-alanine + UMP in the cytosol. phospho-N-acetylmuramoyl-pentapeptide-transferase (gamma-glutamate) (EC 2.7.8.13), encoded by VJ09_RS15180.
- Undecaprenyl-diphospho-N-acetylmuramoyl-L-alanyl-gamma-D-glutamyl-L-lysyl-D-alanyl-D-alanine + UDP-N-acetyl-alpha-D-glucosamine(2-) → H+ + Undecaprenyl-diphospho-N-acetylmuramoyl-(N-acetylglucosamine)-L-alanyl-gamma-D-glutamyl-L-lysyl-D-alanyl-D-alanine + UDP in the cytosol. UDP-N-acetylglucosamine-N-acetylmuramyl-(pentapeptide)pyrophosphoryl-undecaprenol N-acetylglucosamine transferase (EC 2.4.1.227), encoded by VJ09_RS03635.
- ATP + Ammonium + Undecaprenyl-diphospho-N-acetylmuramoyl-(N-acetylglucosamine)-L-alanyl-gamma-D-glutamyl-L-lysyl-D-alanyl-D-alanine → ADP + H+ + phosphate + Undecaprenyl-diphospho-N-acetylmuramoyl-(N-acetylglucosamine)-L-alanyl-D-isoglutaminyl-L-lysyl-D-alanyl-D-alanine in the cytosol. glutamine synthetase (uaaGgla) (EC 6.3.1.2), encoded by VJ09_RS00530 or VJ09_RS00540.
- Undecaprenyl phosphate + UDP-N-acetylmuramoyl-L-alanyl-D-glutamyl-meso-2,6-diaminopimeloyl-D-alanyl-D-alanine → Undecaprenyl-diphospho-N-acetylmuramoyl-L-alanyl-D-glutamyl-meso-2,6-diaminopimeloyl-D-alanyl-D-alanine + UMP in the cytosol. phospho-N-acetylmuramoyl-pentapeptide-transferase (meso-2,6-diaminopimelate) (EC 2.7.8.13), encoded by VJ09_RS15180.
- UDP-N-acetyl-alpha-D-glucosamine(2-) + Undecaprenyl-diphospho-N-acetylmuramoyl-L-alanyl-D-glutamyl-meso-2,6-diaminopimeloyl-D-alanyl-D-alanine → H+ + Undecaprenyl-diphospho-N-acetylmuramoyl-(N-acetylglucosamine)-L-ala-D-glu-meso-2,6-diaminopimeloyl-D-ala-D-ala + UDP in the cytosol. UDP-N-acetylglucosamine-N-acetylmuramyl-(pentapeptide)pyrophosphoryl-undecaprenol N-acetylglucosamine transferase (EC 2.4.1.227), encoded by VJ09_RS03635.
- ATP + Ammonium + Undecaprenyl-diphospho-N-acetylmuramoyl-(N-acetylglucosamine)-L-ala-D-glu-meso-2,6-diaminopimeloyl-D-ala-D-ala → ADP + H+ + phosphate + Undecaprenyl-diphospho-N-acetylmuramoyl-(N-acetylglucosamine)-L-alanyl-D-glutaminyl-meso-2,6-diaminopimeloyl-D-alanyl-D-alanine in the cytosol. glutamine synthetase (uaagmda) (EC 6.3.1.2), encoded by VJ09_RS00540 or VJ09_RS00530.
- Peptidoglycan polymer (n-1 subunits) + H+ + Undecaprenyl-diphospho-N-acetylmuramoyl-(N-acetylglucosamine)-L-ala-D-glu-meso-2,6-diaminopimeloyl-D-ala-D-ala → Peptidoglycan polymer (n subunits) + CO2 + Undecaprenyl diphosphate in the cytosol. Peptidoglycan subunit synthesis, encoded by VJ09_RS13520 or VJ09_RS13515 or VJ09_RS12465 or VJ09_RS10475.
- H2O + Undecaprenyl diphosphate → H+ + phosphate + Undecaprenyl phosphate in the cytosol. undecaprenyl-diphosphatase (EC 3.6.1.27), encoded by VJ09_RS14040 or VJ09_RS08335.
- Peptidoglycan polymer (n-1 subunits) + Prenol-45n teichoic acid-glucose substituted ⇌ glycerol teichoic acid (n=45), linked, glucose substituted + Undecaprenyl phosphate in the cytosol. Teichoic acid glucose substituted export, no gene assigned.
- Peptidoglycan polymer (n-1 subunits) + Prenol-45n teichoic acid ⇌ glycerol teichoic acid (n=45), linked, unsubstituted + Undecaprenyl phosphate in the cytosol. Teichoic acid unsubstituted export, no gene assigned.
- Prenol-45n teichoic acid + 45 UDPglucose ⇌ 45 H+ + Prenol-45n teichoic acid-glucose substituted + 45 UDP in the cytosol. Polyglycerol-phosphate alpha-glucosyltransferase, no gene assigned.
- Acetyl-CoA + D-Glucosamine 1-phosphate → N-Acetyl-D-glucosamine 1-phosphate + CoA + H+ in the cytosol. glucosamine-1-phosphate N-acetyltransferase (EC 2.3.1.157), encoded by VJ09_RS11175 and VJ09_RS11175.
- ATP + Ammonium + Undecaprenyl-diphospho-N-acetylmuramoyl-(N-acetylglucosamine)-L-alanyl-D-glutamyl-L-lysyl-D-alanyl-D-alanine → ADP + H+ + phosphate + Undecaprenyl-diphospho-N-acetylmuramoyl-(N-acetylglucosamine)-L-alanyl-D-glutaminyl-L-lysyl-D-alanyl-D-alanine in the cytosol. glutamine synthetase (uaaAgld) (EC 6.3.1.2), encoded by VJ09_RS00530 or VJ09_RS00540.
- Glycerol 3-phosphate + fa6coa,Iso-C16:0 CoA Isohexadecanoyl-CoA ⇌ 1-hexadecanoyl-sn-glycerol 3-phosphate + CoA in the cytosol. Hexadecanoyl(palmitoyl)-glycerol-3-phosphate O-acyltransferase, encoded by VJ09_RS03415 and (VJ09_RS15845 or VJ09_RS15840).
- 1,2-Diisoheptadecanoyl-sn-glycerol + UDPglucose ⇌ H+ + Monoglucosyl-1,2 diisoheptadecanoylglycerol + UDP in the cytosol. isoheptadecanoyl-UDP-glucosyltransferase (monoglucosyl), no gene assigned.
- Monoglucosyl-1,2 diisoheptadecanoylglycerol + UDPglucose ⇌ Diglucosyl-1,2 diisoheptadecanoylglycerol + H+ + UDP in the cytosol. isoheptadecanoyl-UDP-glucosyltransferase (diglucosyl), no gene assigned.
- 24 CDPglycerol + Diglucosyl-1,2 diisoheptadecanoylglycerol ⇌ 24 CMP + 24 H+ + Isoheptadecanoyllipoteichoic acid (n=24), linked, unsubstituted in the cytosol. isoheptadecanoyl-lipoteichoic acid synthesis (n=24), linked, unsubstituted (EC 2.7.8.12), no gene assigned.
- Isoheptadecanoyllipoteichoic acid (n=24), linked, unsubstituted + 24 UDPglucose ⇌ 24 H+ + Isoheptadecanoyllipoteichoic acid (n=24), linked, glucose substituted + 24 UDP in the cytosol. Isoheptadecanoyl-lipoteichoic acid synthesis n=24 linked glucose substituted, no gene assigned.
- 24 D-alanine + 24 ATP + Isoheptadecanoyllipoteichoic acid (n=24), linked, unsubstituted → 24 AMP + 24 H2O + Isoheptadecanoyllipoteichoic acid (n=24), linked, D-alanine substituted + 24 Diphosphate in the cytosol. Isoheptadecanoyl-lipoteichoic acid synthesis n=24 unlinked D-alanine substituted, no gene assigned.
- Isoheptadecanoyllipoteichoic acid (n=24), linked, unsubstituted + 24 UDP-N-acetyl-alpha-D-glucosamine(2-) ⇌ 24 H+ + Isoheptadecanoyllipoteichoic acid (n=24), linked, N-acetyl-D-glucosamine + 24 UDP in the cytosol. isoheptadecanoyl-lipoteichoic acid synthesis (n=24), linked, N-acetylglucosamine substituted (EC 2.7.8.-), no gene assigned.
- H2O + two disacharide linked murein units, pentapeptide crosslinked tetrapeptide (A2pm->D-ala) (middle of chain) ⇌ D-alanine + two disacharide linked murein units, tetrapeptide corsslinked tetrapeptide (A2pm->D-ala) (middle of chain) in the cytosol. murein D,D-carboxypeptidase (murein5px4p) (periplasm), encoded by VJ09_RS03605 or VJ09_RS04090 or VJ09_RS10715 or VJ09_RS04085 or VJ09_RS03815.
- H2O + two linked disacharide pentapeptide and tetrapeptide murein units (uncrosslinked, middle of chain) ⇌ D-alanine + two linked disacharide tetrapeptide murein units (uncrosslinked, middle of chain) in the cytosol. murein D,D-carboxypeptidase (murein5p4p) (periplasm), encoded by VJ09_RS03605 or VJ09_RS04090 or VJ09_RS03815 or VJ09_RS04085 or VJ09_RS10715.
- 24 D-alanine + 24 ATP + Stearoyllipoteichoic acid (n=24), linked, unsubstituted → 24 AMP + 24 H2O + 24 Diphosphate + Stearoyllipoteichoic acid (n=24), linked, D-alanine substituted in the cytosol. Stearoyl-lipoteichoic acid synthesis n=24 unlinked D-alanine substituted, no gene assigned.
- Anteisoheptadecanoyllipoteichoic acid (n=24), linked, unsubstituted + 24 D-alanine + 24 ATP → Anteisoheptadecanoyllipoteichoic acid (n=24), linked, D-alanine substituted + 24 AMP + 24 H2O + 24 Diphosphate in the cytosol. Anteisoheptadecanoyl-lipoteichoic acid synthesis n=24 unlinked D-alanine substituted, no gene assigned.
- H2O + two disacharide linked murein units, tetrapeptide corsslinked tetrapeptide (A2pm->D-ala) (middle of chain) ⇌ two linked disacharide tetrapeptide murein units (uncrosslinked, middle of chain) in the cytosol. murein D,D-endopeptidase (murein4px4p) (periplasm), encoded by VJ09_RS03815 or VJ09_RS10715 or VJ09_RS04085 or VJ09_RS04090 or VJ09_RS03605.
- H2O + three disacharide linked murein units (tetrapeptide crosslinked tetrapeptide (A2pm->D-ala) & tetrapeptide corsslinked tetrapepti... <Preview truncated at 128 characters> ⇌ three disacharide linked murein units (tetrapeptide crosslinked tetrapeptide (A2pm->D-ala), one uncrosslinked tetrapaptide) (mid... <Preview truncated at 128 characters> in the cytosol. murein D,D-endopeptidase (murein4px4px4p) (periplasm), encoded by VJ09_RS04090 or VJ09_RS03605 or VJ09_RS03815 or VJ09_RS10715 or VJ09_RS04085.
- D-Glucosamine 1-phosphate ⇌ D-Glucosamine 6-phosphate in the cytosol. phosphoglucosamine mutase (EC 5.4.2.10), encoded by VJ09_RS09380.
- Glycerol 3-phosphate + Stearoyl-CoA (n-C18:0CoA) → 1-octadecanoyl-sn-glycerol 3-phosphate + CoA in the cytosol. Stearoyl-glycerol-3-phosphate O-acyltransferase, encoded by (VJ09_RS15845 or VJ09_RS15840) and VJ09_RS03415.
- 1,2-Diacyl-sn-glycerol (dioctadecanoyl, n-C18:0) + UDPglucose → H+ + Monoglucosyl-1,2 distearoylglycerol + UDP in the cytosol. Stearoyl-UDP-glucosyltransferase monoglucosyl, no gene assigned.
- Monoglucosyl-1,2 distearoylglycerol + UDPglucose → Diglucosyl-1,2 distearoylglycerol + H+ + UDP in the cytosol. Stearoyl-UDP-glucosyltransferase diglucosyl, no gene assigned.
- 24 CDPglycerol + Diglucosyl-1,2 distearoylglycerol ⇌ 24 CMP + 24 H+ + Stearoyllipoteichoic acid (n=24), linked, unsubstituted in the cytosol. stearoyl-lipoteichoic acid synthesis (n=24), linked, unsubstituted (EC 2.7.8.12), no gene assigned.
- Stearoyllipoteichoic acid (n=24), linked, unsubstituted + 24 UDPglucose ⇌ 24 H+ + Stearoyllipoteichoic acid (n=24), linked, glucose substituted + 24 UDP in the cytosol. Stearoyl-lipoteichoic acsd synthesis n=24 linked glucose substituted, no gene assigned.
- Stearoyllipoteichoic acid (n=24), linked, unsubstituted + 24 UDP-N-acetyl-alpha-D-glucosamine(2-) ⇌ 24 H+ + Stearoyllipoteichoic acid (n=24), linked, N-acetyl-D-glucosamine + 24 UDP in the cytosol. stearoyl-lipoteichoic acid synthesis (n=24), linked, N-acetylglucosamine substituted (EC 2.7.8.-), no gene assigned.
- Glycerol 3-phosphate + Tetradecanoyl-CoA (n-C14:0CoA) ⇌ 1-tetradecanoyl-sn-glycerol 3-phosphate + CoA in the cytosol. Tetradecanoyl-CoA(myristoyl)-glycerol-3-phosphate O-acyltransferase, encoded by (VJ09_RS15840 or VJ09_RS15845) and VJ09_RS03415.
- GDP-L-rhamnose + NADP+ ⇌ GDP-4-oxo-L-rhamnose + H+ + NADPH in the cytosol. dTDP-6-deoxy-L-mannose:NADP+ 4-oxidoreductase, encoded by VJ09_RS00680.
- 24 CDPglycerol + Diglucosyl-1,2 dianteisoheptadecanoylglycerol ⇌ Anteisoheptadecanoyllipoteichoic acid (n=24), linked, unsubstituted + 24 CMP + 24 H+ in the cytosol. anteisoheptadecanoyl-lipoteichoic acid synthesis (n=24), linked, unsubstituted (EC 2.7.8.12), no gene assigned.
- Anteisoheptadecanoyllipoteichoic acid (n=24), linked, unsubstituted + 24 UDPglucose ⇌ Anteisoheptadecanoyllipoteichoic acid (n=24), linked, glucose substituted + 24 H+ + 24 UDP in the cytosol. Anteisoheptadecanoyl-lipoteichoic acid synthesis n=24 linked glucose substituted, no gene assigned.
- Anteisoheptadecanoyllipoteichoic acid (n=24), linked, unsubstituted + 24 UDP-N-acetyl-alpha-D-glucosamine(2-) ⇌ Anteisoheptadecanoyllipoteichoic acid (n=24), linked, N-acetyl-D-glucosamine + 24 H+ + 24 UDP in the cytosol. anteisoheptadecanoyl-lipoteichoic acid synthesis (n=24), linked, N-acetylglucosamine substituted (EC 2.7.8.-), no gene assigned.
- H+ + NADPH + UDP-N-acetyl-3-O-(1-carboxyvinyl)-D-glucosamine → NADP+ + UDP-N-acetylmuramate in the cytosol. UDP-N-acetylenolpyruvoylglucosamine reductase (EC 1.1.1.158), encoded by VJ09_RS15250.
- L-alanine + ATP + UDP-N-acetylmuramate → ADP + H+ + phosphate + UDP-N-acetylmuramoyl-L-alanine in the cytosol. UDP-N-acetylmuramoyl-L-alanine synthetase (EC 6.3.2.8), encoded by VJ09_RS05375.
- ATP + D-Glutamate + UDP-N-acetylmuramoyl-L-alanine → ADP + H+ + phosphate + UDP-N-acetylmuramoyl-L-alanyl-D-glutamate in the cytosol. UDP-N-acetylmuramoyl-L-alanyl-D-glutamate synthetase (EC 6.3.2.9), encoded by VJ09_RS15185.
- meso-2,6-Diaminoheptanedioate + ATP + UDP-N-acetylmuramoyl-L-alanyl-D-glutamate → ADP + H+ + phosphate + UDP-N-acetylmuramoyl-L-alanyl-D-gamma-glutamyl-meso-2,6-diaminopimelate in the cytosol. UDP-N-acetylmuramoyl-L-alanyl-D-glutamyl-meso-2,6-diaminopimelate synthetase (EC 6.3.2.13), encoded by VJ09_RS15170.
- D-Alanyl-D-alanine + ATP + UDP-N-acetylmuramoyl-L-alanyl-D-gamma-glutamyl-meso-2,6-diaminopimelate → ADP + H+ + phosphate + UDP-N-acetylmuramoyl-L-alanyl-D-glutamyl-meso-2,6-diaminopimeloyl-D-alanyl-D-alanine in the cytosol. UDP-N-acetylmuramoyl-L-alanyl-D-glutamyl-meso-2,6-diaminopimeloyl-D-alanyl-D-alanine synthetase (EC 6.3.2.15), encoded by VJ09_RS15175.
- Farnesyl diphosphate + 8 Isopentenyl diphosphate → 8 Diphosphate + Undecaprenyl diphosphate in the cytosol. Undecaprenyl diphosphate synthase (EC 2.5.1.31), encoded by VJ09_RS16455.
- H2O + UDP-N-acetylmuramoyl-L-alanyl-D-gamma-glutamyl-meso-2,6-diaminopimelate-D-alanine → D-alanine + UDP-N-acetylmuramoyl-L-alanyl-D-gamma-glutamyl-meso-2,6-diaminopimelate in the cytosol. UDP-N-acetylmuramoyl-L-alanyl-D-gamma-glutamyl-meso-2,6-diaminopimelate-D-alanine L,D-carboxypeptidase, encoded by VJ09_RS01020 or VJ09_RS02180.

Genes: VJ09_RS09485, VJ09_RS11175, VJ09_RS00530, VJ09_RS00540, VJ09_RS03415, VJ09_RS15845, VJ09_RS15840, VJ09_RS03605, VJ09_RS04090, VJ09_RS10715, VJ09_RS04085, VJ09_RS03815, VJ09_RS15180, VJ09_RS13520, VJ09_RS13515, VJ09_RS12465, VJ09_RS10475, VJ09_RS09380, VJ09_RS00680, VJ09_RS15170, VJ09_RS03635, VJ09_RS15185, VJ09_RS05375, VJ09_RS15250, VJ09_RS14040, VJ09_RS08335, VJ09_RS16455, VJ09_RS15175, VJ09_RS01020, VJ09_RS02180